CMP-3-deoxy-D-manno-octulosonate biosynthesis in Citrobacter rodentium ICC168

Class: Nucleotide-sugar biosynthesis. Proteins placed by automatic annotation (unreviewed entries).

Sub-pathway: CMP-3-deoxy-D-manno-octulosonate from 3-deoxy-D-manno-octulosonate and CTP
Step 1 of 1: 3-deoxy-manno-octulosonate cytidylyltransferase (EC 2.7.7.38). Genes: kdsB (ROD_09861, D2TS54)
  3-deoxy-alpha-D-manno-oct-2-ulosonate + CTP = CMP-3-deoxy-beta-D-manno-octulosonate + diphosphate [RHEA:23448]
